# protein > synthesis > ribosomal protein > prokaryotic > non-organellar > 50S subunit;protein > synthesis > ribosomal protein > prokaryotic > unknown organellar > 50S subunit > L15;protein > synthesis

Organism: Chlamydomonas reinhardtii
Source: MapMan bin assignment (MapMan 3, JGI v5.5)

protein > synthesis > ribosomal protein > prokaryotic > non-organellar > 50S subunit;protein > synthesis > ribosomal protein > prokaryotic > unknown organellar > 50S subunit > L15;protein > synthesis > ribosomal protein (1):
- CHLRE_14g612450v5 (uncharacterized protein)

Parent bin: protein > synthesis > ribosomal protein > prokaryotic > non-organellar > 50S subunit;protein > synthesis > ribosomal protein > prokaryotic > unknown organellar > 50S subunit > L15;protein
Child terms with annotated genes: protein > synthesis > ribosomal protein > prokaryotic > non-organellar > 50S subunit;protein > synthesis > ribosomal protein > prokaryotic > unknown organellar > 50S subunit > L15;protein > synthesis > ribosomal protein (1)
